Disease: frontometaphyseal dysplasia 2
Species: Mus musculus
Database: Rat Genome Database disease ontology annotations
Description: A frontometaphyseal dysplasia characterized by generalized skeletal dysplasia, deafness, urogenital defects and an increased tendency to form keloid scars that has material basis in heterozygous mutation in MAP3K7 on chromosome 6q15.
Identifier: DOID:0111787
Synonyms: FMD2
Parent terms: is a autosomal dominant disease; is a frontometaphyseal dysplasia
Evidence codes: ISO sequence orthology

Genes annotated directly (1):
- Map3k7 (mitogen-activated protein kinase kinase kinase 7): ISO from OMIM; ISO from ClinVar PMID:25741868
